Central Metabolism in Streptacidiphilus rugosus AM 16
Subsystem of EMBL GEMs Streptacidiphilus rugosus AM 16, a genome-scale metabolic model of Streptacidiphilus rugosus AM 16. It holds 5 reactions and 8 genes.
The model file names no subsystems; reactions are grouped by the subsystem or pathway that their identifiers have in BiGG, VMH, KEGG or MetaCyc, so a group may be only a fragment of its pathway.

1. Glycerol-3-phosphate dehydrogenase (FAD), EC 1.1.99.5
   Flavin adenine dinucleotide oxidized + Glycerol 3-phosphate => Dihydroxyacetone phosphate + Flavin adenine dinucleotide reduced  (cytosol)
   Genes: WP_037604377.1

2. Isobutyryl-CoA mutase, EC 5.4.99.13
   Butanoyl-CoA <=> Isobutyryl-CoA  (cytosol)
   Genes: WP_037605589.1 and WP_037605622.1

3. Inositol 2-dehydrogenase, EC 1.1.1.18
   Myo-Inositol + Nicotinamide adenine dinucleotide => H+ + Nicotinamide adenine dinucleotide - reduced + 2-Inosose  (cytosol)
   Genes: WP_037601973.1 or WP_037603531.1

4. 3-oxoacid CoA-transferase (Succinyl-CoA: acetoacetate), EC 2.8.3.5
   Acetoacetate + Succinyl-CoA => Acetoacetyl-CoA + Succinate  (cytosol)
   Genes: WP_037604169.1 and WP_084713453.1

5. Pyruvate,phosphate dikinase., EC 2.7.9.1
   ATP + Phosphate + Pyruvate => AMP + H+ + Phosphoenolpyruvate + Diphosphate  (cytosol)
   Genes: WP_037605108.1